One subsystem of EMBL GEMs Nocardia takedensis NBRC 100417, a genome-scale metabolic model of Nocardia takedensis NBRC 100417: 3 reactions and 2 genes.
The model file names no subsystems; reactions are grouped by the subsystem or pathway that their identifiers have in BiGG, VMH, KEGG or MetaCyc, so a group may be only a fragment of its pathway.

1. HPA permease
   H+ [periplasm] + 3 Hydroxyphenylacetic acid [periplasm] → H+ [cytosol] + 3 Hydroxyphenylacetic acid [cytosol]
   Genes: WP_040708720.1

2. HPA monooxygenase, EC 1.14.14.9
   H+ + NADH + O2 + 3 Hydroxyphenylacetic acid → H2O + NAD+ + 3-4-Dihydroxyphenylacetate  (cytosol)

3. Phenylacetic acid transport via outer membrane porin
   Phenylacetic acid [extracellular space] ⇌ Phenylacetic acid [periplasm]
   Genes: WP_040706557.1

Subsystem: Aromatic Acid Breakdown